Pyridoxine 5'-phosphate biosynthesis in Gloeobacter kilaueensis JS1

Class: Cofactor biosynthesis. Proteins placed by automatic annotation (unreviewed entries).

Sub-pathway: pyridoxine 5'-phosphate from D-erythrose 4-phosphate
Step 4 of 5: 4-hydroxythreonine-4-phosphate dehydrogenase (EC 1.1.1.262). Genes: pdxA (GKIL_2341, U5QHY4)
  4-(phosphooxy)-L-threonine + NAD(+) = 3-amino-2-oxopropyl phosphate + CO2 + NADH [RHEA:32275]
Step 5 of 5: pyridoxine 5'-phosphate synthase (EC 2.6.99.2). Genes: pdxJ (GKIL_0655, U5QDE1)
  3-amino-2-oxopropyl phosphate + 1-deoxy-D-xylulose 5-phosphate = pyridoxine 5'-phosphate + phosphate + 2 H2O + H(+) [RHEA:15265]
